Quorum sensing - Bacillus aerophilus
KEGG pathway baer02024
Organism: Bacillus aerophilus (Prokaryotes > Bacteria > Bacilli > Bacillus)
Genes are placed on KEGG's reference pathway by orthology. The organism may not use every step.
Class: Cellular Processes > Cellular community - prokaryotes

Quorum sensing (QS) is a regulatory system that allows bacteria to share information about cell density and adjust gene expression accordingly. All QS bacteria produce and release chemical signal molecules called autoinducers (AIs) that increase in concentration as a function of cell density. The most commonly studied AIs belong to one of the following three categories: acylated homoserine lactones, also referred to as AI-1, used by Gram-negative bacteria; peptide signals, used by Gram-positive bacteria; and AI-2, used by both Gram-negative and Gram-positive bacteria. QS can be divided into at least 4 steps: production of AIs by the bacterial cell; release of AIs, either actively or passively, into the surrounding environment; recognition of AIs by specific receptors; and leading to changes in gene regulation once they exceed a threshold concentration. The processes controlled by QS include virulence, competence, conjugation, antibiotic production, motility, sporulation, and biofilm formation.

Interactions and regulation (reference wiring, genes placed by orthology)
- Key: -> activation, -| inhibition, => induced expression, =| repressed expression, --- binding, -+- dissociation, ..> indirect effect, -/- lost interaction, ... state change.
- BAE_02055 [luxS] is linked to R-THMF (relation type not given)
- BAE_02820 [comX] is linked to BAE_02815 [comP] via ComX pheromone
- BAE_02815 [comP] -> BAE_02810 [comA] (phosphorylation)
- BAE_02810 [comA] => BAE_09530 [srfAA]; BAE_09535 [srfAB]; BAE_09540 [srfAC]; BAE_09555 [srfATE]
- BAE_06970 [rapK]/BAE_16190 [rapK] -| BAE_02810 [comA]
- BAE_13545 [rapH]/BAE_19440 [rapH] -| BAE_02810 [comA]; BAE_04945 [degU]
- BAE_13545 [rapH]/BAE_19440 [rapH] -| BAE_05690 [spo0F] (dephosphorylation)
- BAE_05690 [spo0F] -> spo0A (phosphorylation)
- BAE_13955 [rapA]/BAE_18385 [rapA] -| BAE_05690 [spo0F] (dephosphorylation)
- BAE_00660 [spo0B] -> spo0A (phosphorylation)

Genes
- BAE_02055: S-ribosylhomocysteine lyase [K07173; EC 4.4.1.21]
- BAE_16030: RNA-binding protein Hfq [K03666]
- BAE_17895: anthranilate synthase component I [K01657; EC 4.1.3.27]
- BAE_09510: ABC transporter ATP-binding protein [K02055]
- BAE_09525: ABC transporter permease [K02053]
- BAE_09520: ABC transporter permease [K02054]
- BAE_09515: polyamine ABC transporter ATP-binding protein [K02052]
- BAE_06405: pectate lyase [K01728; EC 4.2.2.2]
- BAE_01050: long-chain fatty acid--CoA ligase [K01897; EC 6.2.1.3]
- BAE_12710: long-chain fatty acid--CoA ligase [K01897; EC 6.2.1.3]
- BAE_06490: GTP cyclohydrolase II RibA [K01497; EC 3.5.4.25]
- BAE_11240: GTP cyclohydrolase II RibA [K01497; EC 3.5.4.25]
- BAE_13240: GTP cyclohydrolase [K01497; EC 3.5.4.25]
- BAE_11250: WD40 repeat domain-containing protein [K20332]
- BAE_11245: serine/threonine protein kinase [K20333]
- ribD (BAE_06495): bifunctional diaminohydroxyphosphoribosylaminopyrimidine deaminase/5-amino-6-(5-phosphoribosylamino)uracil reductase RibD [K11752; EC 3.5.4.26, 1.1.1.193]
- ribD (BAE_11255): bifunctional diaminohydroxyphosphoribosylaminopyrimidine deaminase/5-amino-6-(5-phosphoribosylamino)uracil reductase RibD [K11752; EC 3.5.4.26, 1.1.1.193]
- BAE_16735: EamA-like transporter family protein [K09936]
- BAE_16745: hypothetical protein [K09936]
- BAE_13280: peptide ABC transporter substrate-binding protein [K15580]
- BAE_13285: ABC transporter permease [K15581]
- BAE_13290: ABC transporter permease [K15582]
- BAE_13295: ABC transporter ATP-binding protein [K15583]
- BAE_11845: ABC transporter ATP-binding protein [K10823]
- BAE_13300: ABC transporter ATP-binding protein [K10823]
- BAE_11850: ABC transporter substrate-binding protein [K02035]
- BAE_13220: peptide-binding protein [K02035]
- BAE_11855: peptide ABC transporter permease [K02033]
- BAE_13225: ABC transporter permease [K02033]
- BAE_11860: ABC transporter permease [K02034]
- BAE_13230: ABC transporter permease [K02034]
- BAE_11840: peptide ABC transporter ATP-binding protein [K02031]
- BAE_13210: ABC transporter ATP-binding protein [K02031]
- BAE_13215: dipeptide/oligopeptide/nickel ABC transporter ATP-binding protein [K02032]
- BAE_13885: ABC transporter ATP-binding protein [K02032]
- BAE_07520: OxaA precursor [K03217]
- BAE_18555: membrane protein insertase YidC [K03217]
- BAE_16290: peptidase [K01318; EC 3.4.21.19]
- BAE_02820: competence pheromone ComX [K02253]
- BAE_02825: quorum-sensing protein [K02251]
- BAE_02815: histidine kinase [K07680; EC 2.7.13.3]
- BAE_02810: DNA-binding response regulator [K07691]
- BAE_12760: competence protein [K02250]
- BAE_09530: non-ribosomal peptide synthetase [K15654]
- BAE_09535: non-ribosomal peptide synthetase [K15655]
- BAE_09540: non-ribosomal peptide synthetase [K15656]
- BAE_09555: thioesterase [K15657]
- BAE_00530: protein translocase subunit SecDF [K12257]
- BAE_08190: preprotein translocase subunit SecE [K03073]
- BAE_03725: preprotein translocase subunit SecG [K03075]
- BAE_08370: preprotein translocase subunit SecY [K03076]
- yajC (BAE_00555): preprotein translocase subunit YajC [K03210]
- BAE_04845: preprotein translocase subunit SecA [K03070; EC 7.4.2.8]
- BAE_15365: signal recognition particle-docking protein FtsY [K03110]
- BAE_15375: signal recognition particle protein [K03106; EC 3.6.5.4]
- BAE_06970: aspartate phosphatase [K06369; EC 3.1.-.-]
- BAE_16190: tetratricopeptide repeat-containing protein [K06369; EC 3.1.-.-]
- BAE_13545: tetratricopeptide repeat-containing protein [K06366; EC 3.1.-.-]
- BAE_19440: tetratricopeptide repeat protein [K06366; EC 3.1.-.-]
- BAE_13955: tetratricopeptide repeat-containing protein [K06359; EC 3.1.-.-]
- BAE_18385: tetratricopeptide repeat protein [K06359; EC 3.1.-.-]
- BAE_04945: DNA-binding response regulator [K07692]
- BAE_05690: response regulator [K02490]
- BAE_00660: sporulation protein [K06375; EC 2.7.-.-]
- spo0A (BAE_18675): sporulation transcription factor Spo0A [K07699]
- BAE_11705: transcriptional regulator [K20480]
